MapMan bin: Protein homeostasis > ubiquitin-proteasome system > ubiquitin-fold protein conjugation > ubiquitin conjugation (ubiquitylation) > ubiquitin-ligase E3 activities > RING-domain E3 ligase activities > RING-H2-class ligase activities > ubiquitin protein ligase (RIE1)
Species: Marchantia polymorpha
Database: MapMan bin assignment (MapMan store resource 538)
Identifier: 19.2.2.1.4.3.3.7
Parent bin: Protein homeostasis > ubiquitin-proteasome system > ubiquitin-fold protein conjugation > ubiquitin conjugation (ubiquitylation) > ubiquitin-ligase E3 activities > RING-domain E3 ligase activities > RING-H2-class ligase activities

Genes assigned to this bin (1):
- mapoly0021s0149
